Organism: Candidatus Viridilinea mediisalina. Proteins placed by automatic annotation (unreviewed entries).

Other members. Genes: mvk (CJ255_10625, A0A2A6RJN0)

Pathway: isopentenyl diphosphate biosynthesis via mevalonate pathway (isoprenoid biosynthesis) in Candidatus Viridilinea mediisalina.
